Organism: Siphonobacter aquaeclarae. Proteins placed by automatic annotation (unreviewed entries).

Member: phosphatidylglycerol--prolipoprotein diacylglyceryl transferase (EC 2.5.1.145). Genes: lgt (SAMN04488090_1274, A0A1G9L5E0)
  L-cysteinyl-[prolipoprotein] + a 1,2-diacyl-sn-glycero-3-phospho-(1'-sn-glycerol) = an S-1,2-diacyl-sn-glyceryl-L-cysteinyl-[prolipoprotein] + sn-glycerol 1-phosphate + H(+) [RHEA:56712]

Pathway: lipoprotein biosynthesis (diacylglyceryl transfer) (protein modification) in Siphonobacter aquaeclarae.
